Valine, leucine, and isoleucine metabolism in Actinoplanes philippinensis DSM 43019
Subsystem of EMBL GEMs Actinoplanes philippinensis DSM 43019, a genome-scale metabolic model of Actinoplanes philippinensis DSM 43019. It holds 19 reactions and 19 genes.
The model file names no subsystems; reactions are grouped by the subsystem or pathway that their identifiers have in BiGG, VMH, KEGG or MetaCyc, so a group may be only a fragment of its pathway.

1. 3-hydroxyisobutyryl-CoA hydrolase (3HBCOAHL), EC 3.1.2.4
   H2O + (S)-3-Hydroxyisobutyryl-CoA -> Coenzyme A + H+ + 3-Hydroxy-2-methylpropanoate  (cytosol)

2. 3-hydroxyisobutyrate dehydrogenase (HIBDkt), EC 1.1.1.35
   Nicotinamide adenine dinucleotide + 3-Hydroxy-2-methylpropanoate -> H+ + Nicotinamide adenine dinucleotide - reduced + (S)-Methylmalonate semialdehyde  (cytosol)
   Genes: WP_093613474.1

3. Acetolactate synthase (ACLS), EC 2.2.1.6
   H+ + 2 Pyruvate -> (S)-2-Acetolactate + CO2  (cytosol)
   Genes: WP_093620848.1 or (WP_093618977.1 and WP_093618978.1)

4. Acyl CoA dehydrogenase  isobutyryl CoA (ACOADH2), EC 1.3.99.2
   O2 + 2 Isobutyryl-CoA -> 2 H2O + 2 2-Methylprop-2-enoyl-CoA  (cytosol)
   Genes: WP_093620565.1 or WP_093620766.1

5. Dihydroxy-acid dehydratase (2,3-dihydroxy-3-methylbutanoate) (DHAD1), EC 4.2.1.9
   (R)-2,3-Dihydroxy-3-methylbutanoate -> 3-Methyl-2-oxobutanoate + H2O  (cytosol)
   Genes: WP_093617120.1 or WP_093618980.1

6. 2-isopropylmalate synthase (IPPS), EC 2.3.3.13
   3-Methyl-2-oxobutanoate + Acetyl-CoA + H2O -> 3-Carboxy-3-hydroxy-4-methylpentanoate + Coenzyme A + H+  (cytosol)
   Genes: WP_093618969.1 or WP_093619387.1

7. 2-isopropylmalate hydratase (IPPMIb), EC 4.2.1.33
   2-Isopropylmaleate + H2O <-> 3-Carboxy-3-hydroxy-4-methylpentanoate  (cytosol)
   Genes: WP_093622195.1 and WP_093622196.1

8. Valine dehydrogenase (VALDHr), EC 1.4.1.23, 1.4.1.9
   H2O + Nicotinamide adenine dinucleotide + L-Valine <-> 3-Methyl-2-oxobutanoate + H+ + Nicotinamide adenine dinucleotide - reduced + Ammonium  (cytosol)
   Genes: WP_093620684.1

9. Valine transaminase (VALTA), EC 2.6.1.6
   2-Oxoglutarate + L-Valine <-> 3-Methyl-2-oxobutanoate + L-Glutamate  (cytosol)
   Genes: WP_093609622.1 or WP_093618972.1

10. Isoleucine transaminase (ILETA), EC 2.6.1.42
   2-Oxoglutarate + L-Isoleucine <-> (S)-3-Methyl-2-oxopentanoate + L-Glutamate  (cytosol)
   Genes: WP_093609622.1 or WP_093618972.1

11. Leucine transaminase (LEUTA), EC 2.6.1.67
   2-Oxoglutarate + L-Leucine <-> 4-Methyl-2-oxopentanoate + L-Glutamate  (cytosol)
   Genes: WP_093609622.1 or WP_093618972.1

12. L leucine dehydrogenase (LLEUDr), EC 1.4.1.9
   H2O + L-Leucine + Nicotinamide adenine dinucleotide <-> 4-Methyl-2-oxopentanoate + H+ + Nicotinamide adenine dinucleotide - reduced + Ammonium  (cytosol)
   Genes: WP_093620684.1

13. 3-isopropylmalate dehydrogenase (IPMD), EC 1.1.1.85
   3-Carboxy-2-hydroxy-4-methylpentanoate + Nicotinamide adenine dinucleotide -> 3-Carboxy-4-methyl-2-oxopentanoate + H+ + Nicotinamide adenine dinucleotide - reduced  (cytosol)
   Genes: WP_093618973.1

14. 2-Oxo-4-methyl-3-carboxypentanoate decarboxylation (OMCDC), EC 1.1.1.85
   3-Carboxy-4-methyl-2-oxopentanoate + H+ -> 4-Methyl-2-oxopentanoate + CO2  (cytosol)
   Genes: none (spontaneous)

15. 3-isopropylmalate dehydratase (IPPMIa), EC 4.2.1.33
   3-Carboxy-2-hydroxy-4-methylpentanoate <-> 2-Isopropylmaleate + H2O  (cytosol)
   Genes: WP_093622195.1 and WP_093622196.1

16. L-threonine deaminase (THRD_L), EC 4.3.1.19
   L-Threonine -> 2-Oxobutanoate + Ammonium  (cytosol)
   Genes: WP_093618598.1 or WP_093619984.1

17. 2-aceto-2-hydroxybutanoate synthase (ACHBS), EC 2.2.1.6
   2-Oxobutanoate + H+ + Pyruvate -> (S)-2-Aceto-2-hydroxybutanoate + CO2  (cytosol)

18. Ketol-acid reductoisomerase (2-Acetolactate) (KARA2), EC 1.1.1.86
   (S)-2-Aceto-2-hydroxybutanoate + H+ + Nicotinamide adenine dinucleotide phosphate - reduced <-> (R)-2,3-Dihydroxy-3-methylpentanoate + Nicotinamide adenine dinucleotide phosphate  (cytosol)
   Genes: WP_093618976.1

19. Dihydroxy-acid dehydratase (2,3-dihydroxy-3-methylpentanoate) (DHAD2), EC 4.2.1.9
   (R)-2,3-Dihydroxy-3-methylpentanoate -> (S)-3-Methyl-2-oxopentanoate + H2O  (cytosol)
   Genes: WP_093617120.1 or WP_093618980.1